DNA replication - Pseudomonas cavernae
KEGG pathway pcav03030
Organism: Pseudomonas cavernae (Prokaryotes > Bacteria > other Gammaproteobacteria > Pseudomonas)
The steps and any description are KEGG's general ones. This genome's genes are matched to them by orthology.
Only part of this genome's gene assignments is listed here.
Class: Genetic Information Processing > Replication and repair

Genes:
ligB (D3880_01630): NAD-dependent DNA ligase LigB [K01972; EC 6.5.1.2]
ligA (D3880_09525): NAD-dependent DNA ligase LigA [K01972; EC 6.5.1.2]
dnaB (D3880_01980): replicative DNA helicase [K02314; EC 5.6.2.3]
D3880_02425: DNA primase [K02316; EC 2.7.7.101]
polA (D3880_00395): DNA polymerase I [K02335; EC 2.7.7.7]
D3880_06710: DNA polymerase III subunit alpha [K02337; EC 2.7.7.7]
D3880_00010: DNA polymerase III subunit beta [K02338; EC 2.7.7.7]
D3880_05855: DNA polymerase III subunit chi [K02339; EC 2.7.7.7]
D3880_19485: DNA polymerase III subunit delta [K02340; EC 2.7.7.7]
D3880_14005: DNA polymerase III subunit delta' [K02341; EC 2.7.7.7]
D3880_01820: 3'-5' exonuclease [K02342; EC 2.7.7.7]
D3880_10920: DNA polymerase III subunit epsilon [K02342; EC 2.7.7.7]
D3880_19380: 3'-5' exonuclease [K02342; EC 2.7.7.7]
D3880_09625: DNA polymerase III subunit gamma\/tau [K02343; EC 2.7.7.7]
D3880_10915: ribonuclease HI [K03469; EC 3.1.26.4]
D3880_06705: ribonuclease HII [K03470; EC 3.1.26.4]
